# Exopolysaccharide biosynthesis - Arthrobacter citreus
KEGG pathway acit00543
Organism: Arthrobacter citreus (Prokaryotes > Bacteria > Actinomycetota > Arthrobacter)
Genes are placed on KEGG's reference pathway by orthology. The organism may not use every step.
Class: Metabolism > Glycan biosynthesis and metabolism

Genes
cysE (HPK19_18465): serine O-acetyltransferase [K00640; EC 2.3.1.30]
